FMN biosynthesis in Umezawaea tangerina

Class: Cofactor biosynthesis. Proteins placed by automatic annotation (unreviewed entries).

Sub-pathway: FMN from riboflavin (ATP route)
Step 1 of 1: riboflavin kinase (EC 2.7.1.26); FAD synthase (EC 2.7.7.2). Genes: CLV43_104383 (A0A2T0TA80)
  riboflavin + ATP = FMN + ADP + H(+) [RHEA:14357]
  FMN + ATP + H(+) = FAD + diphosphate [RHEA:17237]
